Riboflavin biosynthesis in Bordetella genomosp. 4

Class: Cofactor biosynthesis. Proteins placed by automatic annotation (unreviewed entries).

Sub-pathway: 2-hydroxy-3-oxobutyl phosphate from D-ribulose 5-phosphate
Step 1 of 1: 3,4-dihydroxy-2-butanone-4-phosphate synthase (EC 4.1.99.12). Genes: ribB (CAL20_20450, A0A261TRN0), ribB (CAL20_00760, A0A261V0D1)
  D-ribulose 5-phosphate = (2S)-2-hydroxy-3-oxobutyl phosphate + formate + H(+) [RHEA:18457]

Sub-pathway: 5-amino-6-(D-ribitylamino)uracil from GTP
Step 2 of 4: diaminohydroxyphosphoribosylaminopyrimidine deaminase (EC 3.5.4.26); 5-amino-6-(5-phosphoribosylamino)uracil reductase (EC 1.1.1.193). Genes: CAL20_04040 (A0A261UU02)
  2,5-diamino-6-hydroxy-4-(5-phosphoribosylamino)-pyrimidine + H2O + H(+) = 5-amino-6-(5-phospho-D-ribosylamino)uracil + NH4(+) [RHEA:21868]
  5-amino-6-(5-phospho-D-ribitylamino)uracil + NADP(+) = 5-amino-6-(5-phospho-D-ribosylamino)uracil + NADPH + H(+) [RHEA:17845]

Sub-pathway: riboflavin from 2-hydroxy-3-oxobutyl phosphate and 5-amino-6-(D-ribitylamino)uracil
Step 1 of 2: 6,7-dimethyl-8-ribityllumazine synthase (EC 2.5.1.78). Genes: ribH (CAL20_20445, A0A261TST3)
  (2S)-2-hydroxy-3-oxobutyl phosphate + 5-amino-6-(D-ribitylamino)uracil = 6,7-dimethyl-8-(1-D-ribityl)lumazine + phosphate + 2 H2O + H(+) [RHEA:26152]
